One subsystem of Gut microbiome atlas model msp_1242, a genome-scale metabolic model of Muribaculaceae bacterium sp3 (metagenomic species pangenome msp_1242): 3 reactions.
The model file names no subsystems; reactions are grouped by the subsystem or pathway that their identifiers have in BiGG, VMH, KEGG or MetaCyc, so a group may be only a fragment of its pathway.

1. Biotin:CoA ligase (AMP-forming), EC 6.2.1.11, 6.3.4.9, 6.3.4.10, 6.3.4.11, 6.3.4.15
   PPi + Biotinyl-5-AMP → ATP + H+ + BIOT  (cytosol)

2. 6-Carboxyhexanoyl-CoA:L-alanine C-carboxyhexanoyltransferase, EC 2.3.1.47
   L-Alanine + H+ + Pimeloyl-CoA → CoA + CO2 + 8-Amino-7-oxononanoate  (cytosol)

3. Biotinyl-5'-AMP:apo-[carboxylase] ligase (AMP-forming), EC 6.3.4.9, 6.3.4.10, 6.3.4.11, 6.3.4.15
   Biotinyl-5-AMP + Apo-[carboxylase] → AMP + Holo-[carboxylase]  (cytosol)

Subsystem: Biotin metabolism